Pathway: Glycerolipid metabolism - Rhynchophorus ferrugineus (red palm weevil)
KEGG pathway rfg00561
Organism: Rhynchophorus ferrugineus (red palm weevil) (Eukaryotes > Animals > Insects > Coleoptera)
Genes are placed on KEGG's reference pathway by orthology. The organism may not use every step.
Class: Metabolism > Lipid metabolism

## Triacylglycerol biosynthesis (module M00089, complete in this genome)
Step 1: sn-Glycerol 3-phosphate => 1-Acyl-sn-glycerol 3-phosphate. sn-Glycerol 3-phosphate + Acyl-CoA <=> 1-Acyl-sn-glycerol 3-phosphate + CoA (R00851, EC 2.3.1.15). Catalysed by glycerol-3-phosphate O-acyltransferase 1/2: mino (143199370).
Step 2: 1-Acyl-sn-glycerol 3-phosphate => Phosphatidate. Phosphatidate + CoA <=> 1-Acyl-sn-glycerol 3-phosphate + Acyl-CoA (R02241, EC 2.3.1.51). Catalysed by lysophosphatidate acyltransferase: Agpat1 (143202316); lysocardiolipin and lysophospholipid acyltransferase: 143193902; lysophospholipid acyltransferase 1/2: oys (143199675); lysophosphatidic acid acyltransferase / lysophosphatidylinositol acyltransferase: 143202942.
Step 3: Phosphatidate => 1,2-Diacyl-sn-glycerol. Phosphatidate + H2O <=> 1,2-Diacyl-sn-glycerol + Orthophosphate (R02239, EC 3.1.3.4). Catalysed by phosphatidate phosphatase LPIN: Lpin (143196465); diacylglycerol diphosphate phosphatase / phosphatidate phosphatase: 143195582.
Step 4: 1,2-Diacyl-sn-glycerol => Triacylglycerol. Triacylglycerol + CoA <=> 1,2-Diacyl-sn-glycerol + Acyl-CoA (R02251, EC 2.3.1.20). Catalysed by diacylglycerol O-acyltransferase 1: mdy (143193372).

## Acylglycerol degradation (module M00098, complete in this genome)
Step 1: Triacylglycerol => 1,2-Diacyl-sn-glycerol. Triacylglycerol + H2O <=> 1,2-Diacyl-sn-glycerol + Fatty acid (R02250, EC 3.1.1.3). Catalysed by patatin-like phospholipase domain-containing protein 2: bmm (143204645).
Step 2: 1,2-Diacyl-sn-glycerol => 1-Acylglycerol. 1,2-Diacyl-sn-glycerol + H2O <=> 1-Acylglycerol + Fatty acid (R02687, EC 3.1.1.3). Catalysed by patatin-like phospholipase domain-containing protein 2: bmm.
Step 3: 1-Acylglycerol => Glycerol. 1-Acylglycerol + H2O <=> Glycerol + Fatty acid (R01351, EC 3.1.1.23). Catalysed by abhydrolase domain-containing protein 16A: 143204265.

## Further reactions
1-Acylglycerol => 1-Acyl-sn-glycerol 3-phosphate. ATP + 1-Acylglycerol <=> ADP + 1-Acyl-sn-glycerol 3-phosphate (R02757, EC 2.7.1.94). Catalysed by acylglycerol kinase: Mulk (143205076).
1-Acylglycerol => 1,2-Diacyl-sn-glycerol. Acyl-CoA + 1-Acylglycerol <=> CoA + 1,2-Diacyl-sn-glycerol (R03755, EC 2.3.1.22). Catalysed by 2-acylglycerol O-acyltransferase 2: 143195443; DGAT1/2-independent enzyme synthesizing storage lipids: 143201473.
1,2-Diacyl-sn-glycerol => Phosphatidate. ATP + 1,2-Diacyl-sn-glycerol <=> ADP + Phosphatidate (R02240, EC 2.7.1.107). Catalysed by diacylglycerol kinase (ATP): rdgA (143196597).
1-Acylglycerol => 1,2-Diacyl-sn-glycerol. 2,3-Dehydroacyl-CoA + 1-Acylglycerol <=> CoA + 1,2-Diacyl-sn-glycerol (R03756, EC 2.3.1.22). Catalysed by 2-acylglycerol O-acyltransferase 2: 143195443; DGAT1/2-independent enzyme synthesizing storage lipids: 143201473.
Glycerol <=> D-Glyceraldehyde. Glycerol + NAD+ <=> D-Glyceraldehyde + NADH + H+ (R01036, EC 1.1.1.21). Catalysed by aldehyde reductase: 143191616.
D-Glyceraldehyde <=> D-Glycerate. D-Glyceraldehyde + NAD+ + H2O <=> D-Glycerate + NADH + H+ (R01752, EC 1.2.1.3). Catalysed by aldehyde dehydrogenase (NAD+): 143195058, 143199983, 143203973; aldehyde dehydrogenase family 7 member A1: Aldh7A1 (143191175).
D-Glycerate => 2-Phospho-D-glycerate. D-Glycerate + ATP <=> 2-Phospho-D-glycerate + ADP (R08572, EC 2.7.1.165). Catalysed by glycerate 2-kinase: 143190615.
Glycerol <=> D-Glyceraldehyde. Glycerol + NADP+ <=> D-Glyceraldehyde + NADPH + H+ (R01041, EC 1.1.1.21). Catalysed by aldehyde reductase: 143191616.

## Modules complete in this genome
Acylglycerol degradation (M00098)
Triacylglycerol biosynthesis (M00089)
